Organism: Ditibartonella apis. Proteins placed by automatic annotation (unreviewed entries).

Sub-pathway: protein N(6)-(lipoyl)lysine from octanoyl-[acyl-carrier-protein]
Step 1 of 2: lipoyl(octanoyl) transferase (EC 2.3.1.181). Genes: lipB (PEB0149_002900, A0A1R0F7D5)
  octanoyl-[ACP] + L-lysyl-[protein] = N(6)-octanoyl-L-lysyl-[protein] + holo-[ACP] + H(+) [RHEA:17665]
Step 2 of 2: lipoyl synthase (EC 2.8.1.8). Genes: lipA (PEB0149_004880, A0A1R0F7X9)
  [[Fe-S] cluster scaffold protein carrying a second [4Fe-4S](2+) cluster] + N(6)-octanoyl-L-lysyl-[protein] + 2 oxidized [2Fe-2S]-[ferredoxin] + 2 S-adenosyl-L-methionine + 4 H(+) = [[Fe-S] cluster scaffold protein] + N(6)-[(R)-dihydrolipoyl]-L-lysyl-[protein] + 4 Fe(3+) + 2 hydrogen sulfide + 2 5'-deoxyadenosine + 2 L-methionine + 2 reduced [2Fe-2S]-[ferredoxin] [RHEA:16585]

Pathway: protein lipoylation via endogenous pathway (protein modification) in Ditibartonella apis.
